L-tryptophan biosynthesis in Antarcticimicrobium sediminis

Class: Amino-acid biosynthesis. Proteins placed by automatic annotation (unreviewed entries).

Sub-pathway: L-tryptophan from chorismate
Step 1 of 5: anthranilate synthase (EC 4.1.3.27). Genes: trpE (E1B25_00355, A0A4R5EZV7)
  chorismate + L-glutamine = anthranilate + pyruvate + L-glutamate + H(+) [RHEA:21732]
Step 2 of 5: anthranilate phosphoribosyltransferase (EC 2.4.2.18). Genes: trpD (E1B25_05395, A0A4R5EZ37)
  N-(5-phospho-beta-D-ribosyl)anthranilate + diphosphate = 5-phospho-alpha-D-ribose 1-diphosphate + anthranilate [RHEA:11768]
Step 3 of 5: phosphoribosylanthranilate isomerase (EC 5.3.1.24). Genes: trpF (E1B25_20595, A0A4R5EHZ5)
  N-(5-phospho-beta-D-ribosyl)anthranilate = 1-(2-carboxyphenylamino)-1-deoxy-D-ribulose 5-phosphate [RHEA:21540]
Step 4 of 5: indole-3-glycerol-phosphate synthase (EC 4.1.1.48). Genes: trpC (E1B25_05390, A0A4R5EZ65)
  1-(2-carboxyphenylamino)-1-deoxy-D-ribulose 5-phosphate + H(+) = (1S,2R)-1-C-(indol-3-yl)glycerol 3-phosphate + CO2 + H2O [RHEA:23476]
Step 5 of 5: tryptophan synthase (EC 4.2.1.20). Genes: trpB (E1B25_20600, A0A4R5EHU4), trpA (E1B25_20650, A0A4R5EI02)
  (1S,2R)-1-C-(indol-3-yl)glycerol 3-phosphate + L-serine = D-glyceraldehyde 3-phosphate + L-tryptophan + H2O [RHEA:10532]
